Coenzyme F420 biosynthesis in Planotetraspora thailandica

Class: Cofactor biosynthesis. Proteins placed by automatic annotation (unreviewed entries).

Member: phosphoenolpyruvate guanylyltransferase (EC 2.7.7.105). Genes: cofC (Pth03_41020, A0A8J3XZ10)
  phosphoenolpyruvate + GTP + H(+) = enolpyruvoyl-2-diphospho-5'-guanosine + diphosphate [RHEA:30519]
